One subsystem of AGORA2 Fusobacterium massiliense DSM 103085, a genome-scale metabolic model of Fusobacterium massiliense DSM 103085, version 2.01: 8 reactions and 4 genes.

1. dCMP deaminase irreversible
   dCMP + H2O + H+ -> dUMP + Ammonium  (cytosol)
   Genes: BQ2505_RS02805

2. 5-Nucleotidase (dUMP), EC 3.1.3.5, 3.1.3.89
   dUMP + H2O -> Deoxyuridine + phosphate  (cytosol)
   Genes: BQ2505_RS06205

3. DUTP Diphosphatase, EC 3.6.1.-, 3.6.1.23, 3.6.1.9
   dUTP + H2O -> dUMP + H+ + Diphosphate  (cytosol)
   Genes: BQ2505_RS05745

4. 5-Nucleotidase (dCMP), EC 3.1.3.5, 3.1.3.89
   dCMP + H2O -> Deoxycytidine + phosphate  (cytosol)
   Genes: BQ2505_RS06205

5. 5-Nucleotidase (CMP), EC 3.1.3.5, 3.1.3.91
   CMP + H2O -> Cytidine + phosphate  (cytosol)
   Genes: BQ2505_RS06205

6. 5-Nucleotidase (dTMP), EC 3.1.3.35, 3.1.3.5, 3.1.3.89
   dTMP + H2O -> phosphate + Thymidine  (cytosol)
   Genes: BQ2505_RS06205

7. P1,P4-Bis(5-nucleosyl)-tetraphosphate nucleotidohydrolase, EC 3.6.1.17
   H2O + P1,P4-Bis(5-uridyl) tetraphosphate; UppppU <-> 2 H+ + UMP + UTP  (cytosol)
   Genes: BQ2505_RS04885

8. 5-Nucleotidase (UMP), EC 3.1.3.5
   H2O + UMP -> phosphate + Uridine  (cytosol)
   Genes: BQ2505_RS06205

Genes: BQ2505_RS02805, BQ2505_RS05745, BQ2505_RS06205, BQ2505_RS04885

Subsystem: Pyrimidine catabolism